Pathway: Alanine, aspartate and glutamate metabolism - Marinithermus hydrothermalis
KEGG pathway mhd00250
Organism: Marinithermus hydrothermalis (Prokaryotes > Bacteria > Deinococcota > Marinithermus)
Genes are placed on KEGG's reference pathway by orthology. The organism may not use every step.
Class: Metabolism > Amino acid metabolism

GABA (gamma-Aminobutyrate) shunt (module M00027, partly present)
1) L-Glutamate => 4-Aminobutanoate. Reaction R00261. No gene is listed for this step.
2) 4-Aminobutanoate <=> Succinate semialdehyde. 4-Aminobutanoate + 2-Oxoglutarate <=> Succinate semialdehyde + L-Glutamate (R01648, EC 2.6.1.19). Catalysed by 4-aminobutyrate aminotransferase: Marky_1080.
3) Succinate semialdehyde => Succinate. Succinate semialdehyde + NAD+ + H2O <=> Succinate + NADH + H+ (R00713, EC 1.2.1.16). Catalysed by succinate-semialdehyde dehydrogenase / glutarate-semialdehyde dehydrogenase: Marky_0935. Alternatively: Succinate semialdehyde + NADP+ + H2O <=> Succinate + NADPH + H+ (R00714, EC 1.2.1.16, 1.2.1.79). Catalysed by succinate-semialdehyde dehydrogenase / glutarate-semialdehyde dehydrogenase: Marky_0935.

Further reactions
  L-Glutamate <=> Ammonia + 2-Oxoglutarate. L-Glutamate + NAD+ + H2O <=> 2-Oxoglutarate + Ammonia + NADH + H+ (R00243, EC 1.4.1.3). Catalysed by glutamate dehydrogenase (NAD(P)+): Marky_0810, Marky_0811.
  L-Glutamate <=> Ammonia + 2-Oxoglutarate. L-Glutamate + NADP+ + H2O <=> 2-Oxoglutarate + Ammonia + NADPH + H+ (R00248, EC 1.4.1.3). Catalysed by glutamate dehydrogenase (NAD(P)+): Marky_0810, Marky_0811.
  L-Glutamate => L-Glutamine. ATP + L-Glutamate + Ammonia <=> ADP + Orthophosphate + L-Glutamine (R00253, EC 6.3.1.2). Catalysed by glutamine synthetase: Marky_1019.
  L-Glutamine => Ammonia + L-Glutamate. L-Glutamine + H2O <=> L-Glutamate + Ammonia (R00256, EC 3.5.1.2, 6.3.5.5). Catalysed by carbamoyl-phosphate synthase large subunit: Marky_1512; carbamoyl-phosphate synthase small subunit: Marky_0779; phosphoribosylformylglycinamidine synthase subunit PurQ / glutaminase: Marky_0564.
  L-Glutamine => Carbamoyl phosphate. 2 ATP + L-Glutamine + HCO3- + H2O <=> 2 ADP + Orthophosphate + L-Glutamate + Carbamoyl phosphate (R00575, EC 6.3.5.5). Catalysed by carbamoyl-phosphate synthase large subunit: Marky_1512; carbamoyl-phosphate synthase small subunit: Marky_0779.
  L-Glutamine => D-Glucosamine 6-phosphate. L-Glutamine + D-Fructose 6-phosphate <=> L-Glutamate + D-Glucosamine 6-phosphate (R00768, EC 2.6.1.16). Catalysed by glutamine---fructose-6-phosphate transaminase (isomerizing): Marky_0133.
  L-Glutamine => 5-Phosphoribosylamine. 5-Phosphoribosylamine + Diphosphate + L-Glutamate <=> L-Glutamine + 5-Phospho-alpha-D-ribose 1-diphosphate + H2O (R01072, EC 2.4.2.14). Catalysed by amidophosphoribosyltransferase: Marky_0561.
  (S)-1-Pyrroline-5-carboxylate <=> L-Glutamate. (S)-1-Pyrroline-5-carboxylate + NAD+ + 2 H2O <=> L-Glutamate + NADH + H+ (R00707, EC 1.2.1.88). Catalysed by 1-pyrroline-5-carboxylate dehydrogenase: Marky_2140.
  (S)-1-Pyrroline-5-carboxylate <=> L-Glutamate. (S)-1-Pyrroline-5-carboxylate + NADP+ + 2 H2O <=> L-Glutamate + NADPH + H+ (R00708, EC 1.2.1.88). Catalysed by 1-pyrroline-5-carboxylate dehydrogenase: Marky_2140.
  Pyruvate => L-Alanine. L-Alanine + NAD+ + H2O <=> Pyruvate + Ammonia + NADH + H+ (R00396, EC 1.4.1.1). Catalysed by alanine dehydrogenase: Marky_1253.
  L-Alanine => Pyruvate. L-Alanine + Glyoxylate <=> Pyruvate + Glycine (R00369, EC 2.6.1.44). Catalysed by alanine-glyoxylate transaminase / serine-glyoxylate transaminase / serine-pyruvate transaminase: Marky_1509.
  L-Aspartate <=> Oxaloacetate. L-Aspartate + 2-Oxoglutarate <=> Oxaloacetate + L-Glutamate (R00355, EC 2.6.1.1). Catalysed by aspartate aminotransferase: Marky_0033.
  L-Aspartate => Oxaloacetate. L-Aspartate + H2O + Oxygen <=> Oxaloacetate + Ammonia + Hydrogen peroxide (R00357, EC 1.4.3.16). Catalysed by L-aspartate oxidase: Marky_2092.
  L-Aspartate => N6-(1,2-Dicarboxyethyl)-AMP. GTP + IMP + L-Aspartate <=> GDP + Orthophosphate + N6-(1,2-Dicarboxyethyl)-AMP (R01135, EC 6.3.4.4). Catalysed by adenylosuccinate synthase: Marky_2111.
  N6-(1,2-Dicarboxyethyl)-AMP => Fumarate. N6-(1,2-Dicarboxyethyl)-AMP <=> Fumarate + AMP (R01083, EC 4.3.2.2). Catalysed by adenylosuccinate lyase: Marky_0567.
  L-Aspartate => N-Carbamoyl-L-aspartate. Carbamoyl phosphate + L-Aspartate <=> Orthophosphate + N-Carbamoyl-L-aspartate (R01397, EC 2.1.3.2). Catalysed by aspartate carbamoyltransferase catalytic subunit: Marky_1403.
  L-Aspartate => N-(L-Arginino)succinate. ATP + L-Citrulline + L-Aspartate <=> AMP + Diphosphate + N-(L-Arginino)succinate (R01954, EC 6.3.4.5). Catalysed by argininosuccinate synthase: Marky_0776.
  N-(L-Arginino)succinate => Fumarate. N-(L-Arginino)succinate <=> Fumarate + L-Arginine (R01086, EC 4.3.2.1). Catalysed by argininosuccinate lyase: Marky_0777.

Compounds on the reference map, across all species
Ammonia; Pyruvate; L-Glutamate; 2-Oxoglutarate; Oxaloacetate; L-Alanine; Succinate; L-Aspartate; L-Glutamine; Fumarate; L-Asparagine; Citrate; Carbamoyl phosphate; Succinate semialdehyde; 4-Aminobutanoate; D-Glucosamine 6-phosphate; D-Aspartate; N-Carbamoyl-L-aspartate; 2-Oxoglutaramate; N-Acetyl-L-aspartate; 2-Oxosuccinamate; 5-Phosphoribosylamine; N-(L-Arginino)succinate; N6-(1,2-Dicarboxyethyl)-AMP; (S)-1-Pyrroline-5-carboxylate; N-Acetylaspartylglutamate; beta-Citryl-L-glutamate; N-Acetylaspartylglutamylglutamate

Related pathways
  Glycolysis / Gluconeogenesis; Citrate cycle (TCA cycle); Arginine biosynthesis; Purine metabolism; Pyrimidine metabolism; Glycine, serine and threonine metabolism; Monobactam biosynthesis; Lysine biosynthesis; Arginine and proline metabolism; Histidine metabolism; beta-Alanine metabolism; Cyanoamino acid metabolism; D-Amino acid metabolism; Glutathione metabolism; Amino sugar and nucleotide sugar metabolism; Pyruvate metabolism; Glyoxylate and dicarboxylate metabolism; Butanoate metabolism; C5-Branched dibasic acid metabolism; Nicotinate and nicotinamide metabolism; Pantothenate and CoA biosynthesis; Porphyrin metabolism; Nitrogen metabolism
